Methylamine degradation in Celeribacter marinus

Class: One-carbon metabolism. Proteins placed by automatic annotation (unreviewed entries).

Other members. Genes: IMCC12053_2919 (A0A0P0A229)
